Cyanoamino acid metabolism - Natrinema sp. J7-2
KEGG pathway nat00460
Organism: Natrinema sp. J7-2 (Prokaryotes > Archaea > Methanobacteriota > Natrinema)
The steps and any description are KEGG's general ones. This genome's genes are matched to them by orthology.
Only part of this genome's gene assignments is listed here.
Class: Metabolism > Metabolism of other amino acids

Reactions
- L-Asparagine => L-Aspartate. L-Asparagine + H2O <=> L-Aspartate + Ammonia (R00485, EC 3.5.1.1). Catalysed by L-asparaginase: NJ7G_2851.
- 3-Cyano-L-alanine => gamma-Glutamyl-beta-cyanoalanine. 3-Cyano-L-alanine + L-Glutamate <=> gamma-Glutamyl-beta-cyanoalanine + H2O (R03970, EC 2.3.2.2). Catalysed by gamma-glutamyltranspeptidase / glutathione hydrolase: NJ7G_1456.
- 3-Aminopropiononitrile => gamma-Glutamyl-beta-aminopropiononitrile. 3-Aminopropiononitrile + L-Glutamate <=> gamma-Glutamyl-beta-aminopropiononitrile + H2O (R03971, EC 2.3.2.2). Catalysed by gamma-glutamyltranspeptidase / glutathione hydrolase: NJ7G_1456.
- Glycine <=> L-Serine. 5,10-Methylenetetrahydrofolate + Glycine + H2O <=> Tetrahydrofolate + L-Serine (R00945, EC 2.1.2.1). Catalysed by glycine hydroxymethyltransferase: NJ7G_3408.
